# Amino acid metabolism > biosynthesis > glutamate family > glutamate-derived amino acids > proline > main pathway

Organism: Brassica oleracea
Source: MapMan bin assignment (PLAZA 5.0)

Amino acid metabolism > biosynthesis > glutamate family > glutamate-derived amino acids > proline > main pathway > pyrroline-5-carboxylate synthetase (5):
- BolC3t15024H
- BolC4t22387H
- BolC4t25122H
- BolC4t28260H
- BolC8t50718H

Amino acid metabolism > biosynthesis > glutamate family > glutamate-derived amino acids > proline > main pathway > pyrroline-5-carboxylate reductase (10):
BolC3t13281H, BolC9t59073H, BolC3t20511H, BolC6t37672H, BolC4t24169H, BolC8t47752H, BolC3t20513H, BolC4t23181H, BolC4t24812H, BolC4t23262H

Identifier: 4.1.1.1.4.1
Parent bin: Amino acid metabolism > biosynthesis > glutamate family > glutamate-derived amino acids > proline
Child terms with annotated genes: Amino acid metabolism > biosynthesis > glutamate family > glutamate-derived amino acids > proline > main pathway > pyrroline-5-carboxylate synthetase (5); Amino acid metabolism > biosynthesis > glutamate family > glutamate-derived amino acids > proline > main pathway > pyrroline-5-carboxylate reductase (10)
